Organism: Tarenaya hassleriana
Source: MapMan bin assignment (PLAZA 5.0)

Genes assigned to this bin (1):
- THA.LOC104804083

MapMan bin: Protein translocation > chloroplast > thylakoid membrane SRP insertion system > SRP43-SRP54 transit complex > component cpSRP43
Identifier: 23.1.7.3.1
Parent bin: Protein translocation > chloroplast > thylakoid membrane SRP insertion system > SRP43-SRP54 transit complex
